Organism: Enterococcus italicus DSM 15952. Proteins placed by automatic annotation (unreviewed entries).

Sub-pathway: (R,R)-butane-2,3-diol from pyruvate
Step 2 of 3: acetolactate decarboxylase (EC 4.1.1.5). Genes: budA (HMPREF9088_1552, E6LGR2)
  (2S)-2-acetolactate + H(+) = (R)-acetoin + CO2 [RHEA:21580]

Pathway: (R,R)-butane-2,3-diol biosynthesis (polyol metabolism) in Enterococcus italicus DSM 15952.
